Purine salvage in Halosolutus gelatinilyticus SQT-29-1

Genome GCF_023028105.1 (Euryarchaeota); 2 of 5 orthologous groups present.

- Apt, Adenine/guanine phosphoribosyltransferases (COG0503; EC 2.4.2.7): MUH00_RS02880 (WP_247002271.1, 236 aa), MUH00_RS13010 (WP_246999168.1, 189 aa), MUH00_RS17725 (WP_247000861.1, 181 aa), MUH00_RS19165 (WP_247001366.1, 186 aa)
- Hpt1, Hypoxanthine phosphoribosyltransferase (COG2236; EC  2.4.2.8;EC 2.4.2.22): MUH00_RS12705 (WP_246999077.1, 232 aa)
Not found in this genome: DeoD (COG0813), XapA (COG0005), HptA (COG0634)
